MapMan bin: Protein translocation > peroxisome > importomer translocation system > receptor monoubiquitination system > ubiquitin ligase component Pex12
Species: Medicago truncatula
Database: MapMan bin assignment (PLAZA 5.0)
Identifier: 23.4.1.3.2
Parent bin: Protein translocation > peroxisome > importomer translocation system > receptor monoubiquitination system

Genes assigned to this bin (1):
- Medtr1g116380
